Protein homeostasis > ubiquitin-proteasome system > membrane-associated protein degradation > CDC48-NPL4-UFD1 chaperone complex > platform ATPase component CDC48
Pisum sativum, MapMan bin assignment (PLAZA 5.0)

Identifier: 19.2.4.1.1
Parent bin: Protein homeostasis > ubiquitin-proteasome system > membrane-associated protein degradation > CDC48-NPL4-UFD1 chaperone complex

Genes assigned to this bin (5):
Psat0s2621g0040, Psat1g220280, Psat3g081320, Psat5g280600, Psat6g073160
